L-homocysteine biosynthesis in Diutina rugosa

Class: Amino-acid biosynthesis. Proteins placed by automatic annotation (unreviewed entries).

Sub-pathway: L-homocysteine from S-adenosyl-L-homocysteine
Step 1 of 1: adenosylhomocysteinase (EC 3.13.2.1). Genes: DIURU_003189 (A0A642ULZ7)
  S-adenosyl-L-homocysteine + H2O = L-homocysteine + adenosine [RHEA:21708]
